MapMan bin: Lipid metabolism > lipid trafficking > endoplasmic reticulum-plastid lipid transfer > lipid trafficking cofactor (TGD4)
Species: Lolium perenne
Database: MapMan bin assignment (PLAZA 5.0)
Identifier: 5.8.2.3
Parent bin: Lipid metabolism > lipid trafficking > endoplasmic reticulum-plastid lipid transfer

Genes assigned to this bin (1):
- V3.Lp_chr3_0G9746
